Organism: Nocardia arthritidis. Proteins placed by automatic annotation (unreviewed entries).

Member: dTDP-4-dehydrorhamnose 3,5-epimerase (EC 5.1.3.13). Genes: rfbC (F5544_01075, A0A6G9Y4Y0)
  dTDP-4-dehydro-6-deoxy-alpha-D-glucose = dTDP-4-dehydro-beta-L-rhamnose [RHEA:16969]
Other members. Genes: rfbD (F5544_37180, A0A6G9YPX5)

Pathway: dTDP-L-rhamnose biosynthesis (carbohydrate biosynthesis) in Nocardia arthritidis.
